Organism: Miscanthus sinensis
Source: MapMan bin assignment (PLAZA 5.0)

Subunit alpha (4):
Misin07G420300, Misin08G215800, Misin11G149000, Misin12G157400

Subunit beta (2):
Misin18G085300, Misin19G081700

MapMan bin: Redox homeostasis > thiol-based redox regulation > thioredoxin reductase activities > ferredoxin-dependent thioredoxin reductase (FTR) complex
Identifier: 10.4.1.2
Parent bin: Redox homeostasis > thiol-based redox regulation > thioredoxin reductase activities
Child terms with annotated genes: Redox homeostasis > thiol-based redox regulation > thioredoxin reductase activities > ferredoxin-dependent thioredoxin reductase (FTR) complex > subunit alpha (4); Redox homeostasis > thiol-based redox regulation > thioredoxin reductase activities > ferredoxin-dependent thioredoxin reductase (FTR) complex > subunit beta (2)
